Organism: Janibacter hoylei PVAS-1. Proteins placed by automatic annotation (unreviewed entries).

Member: cytochrome-c oxidase (EC 7.1.1.9). Genes: ctaD (CWN80_08700, A0A444B5X2)
  4 Fe(II)-[cytochrome c] + O2 + 8 H(+)(in) = 4 Fe(III)-[cytochrome c] + 2 H2O + 4 H(+)(out) [RHEA:11436]

Pathway: oxidative phosphorylation (energy metabolism) in Janibacter hoylei PVAS-1.
